One subsystem of Pitalicum (Penicillium-GEMs), a genome-scale metabolic model of Penicillium italicum: 4 reactions and 2 genes.
The model file names no subsystems; reactions are grouped by the subsystem or pathway that their identifiers have in BiGG, VMH, KEGG or MetaCyc, so a group may be only a fragment of its pathway.

- 7alpha-hydroxy-5beta-cholestan-3-one + H+ + NAD(P)H -> 5beta-cholestane-3alpha,7alpha-diol + NAD(P)+ in the CCO-CYTOSOL. 5beta-cholestane-3alpha,7alpha-diol 3-dehydrogenase, encoded by KGO74139.1.
- H+ + 7alpha,12alpha-dihydroxy-5beta-cholestan-3-one + NAD(P)H -> NAD(P)+ + 5beta-cholestane-3alpha,7alpha,12alpha-triol in the CCO-CYTOSOL. 5beta-cholestane-3alpha,7alpha,12alpha-triol 3-dehydrogenase, encoded by KGO74139.1.
- 3alpha,7alpha,12alpha-trihydroxy-24-oxo-5-beta-cholestanoyl CoA + CoA -> propanoyl-CoA + choloyl-CoA in the CCO-CYTOSOL. no name ENZRXN-15816, encoded by KGO68386.1.
- CoA + 3alpha,7alpha-dihydroxy-24-oxo-5beta-cholestanoyl CoA -> chenodeoxycholoyl-CoA + propanoyl-CoA in the CCO-CYTOSOL. no name ENZRXN-15613, encoded by KGO68386.1.

Genes: KGO74139.1, KGO68386.1

Subsystem: bile acid biosynthesis, neutral pathway